Cellular respiration > oxidative phosphorylation > NADH dehydrogenase complex > module Q (electron output) > component NQO9/TYKY
Arabidopsis thaliana, MapMan bin assignment (PLAZA 5.0)

Identifier: 2.4.1.2.4
Parent bin: Cellular respiration > oxidative phosphorylation > NADH dehydrogenase complex > module Q (electron output)

Genes assigned to this bin (2):
- AT1G16700 (Alpha-helical ferredoxin)
- AT1G79010 (Alpha-helical ferredoxin)
